Beta-alanine biosynthesis in Tribolium castaneum

Class: Amino-acid biosynthesis. Proteins placed by automatic annotation (unreviewed entries).

Member: dihydropyrimidine dehydrogenase (NADP(+)) (EC 1.3.1.2). Genes: AUGUSTUS-3.0.2_10364 (TcasGA2_TC010364, D6WGA9)
  5,6-dihydrouracil + NADP(+) = uracil + NADPH + H(+) [RHEA:18093]
